Glycine and Serine Metabolism in Defluviimonas indica DSM 24802
Subsystem of EMBL GEMs Defluviimonas indica DSM 24802, a genome-scale metabolic model of Defluviimonas indica DSM 24802. It holds 9 reactions and 9 genes.
The model file names no subsystems; reactions are grouped by the subsystem or pathway that their identifiers have in BiGG, VMH, KEGG or MetaCyc, so a group may be only a fragment of its pathway.

reaction | equation | compartment | EC | gene rule | PMID
DSERDHr: D-serine dehydrogenase | Nicotinamide adenine dinucleotide phosphate + D-Serine <=> 2-Aminomalonate semialdehyde + H+ + Nicotinamide adenine dinucleotide phosphate - reduced | cytosol | - | WP_035841532.1 | -
LSERDHr: L-serine dehydrogenase | Nicotinamide adenine dinucleotide phosphate + L-Serine <=> 2-Aminomalonate semialdehyde + H+ + Nicotinamide adenine dinucleotide phosphate - reduced | cytosol | 1.1.1.276 | WP_035841532.1 | -
GLYCK2: Glycerate kinase | ATP + (R)-Glycerate => D-Glycerate 2-phosphate + ADP + H+ | cytosol | 2.7.1.31 | WP_035846521.1 | -
PGCD: Phosphoglycerate dehydrogenase | 3-Phospho-D-glycerate + Nicotinamide adenine dinucleotide => 3-Phosphohydroxypyruvate + H+ + Nicotinamide adenine dinucleotide - reduced | cytosol | 1.1.1.95 | WP_035839558.1 or WP_092163899.1 | -
PSERT: Phosphoserine transaminase | 3-Phosphohydroxypyruvate + L-Glutamate => 2-Oxoglutarate + O-Phospho-L-serine | cytosol | 2.6.1.52 | WP_035837348.1 | -
PSP_L: Phosphoserine phosphatase (L-serine) | H2O + O-Phospho-L-serine => Phosphate + L-Serine | cytosol | 3.1.3.3 | WP_035837350.1 | -
GHMT2r: Glycine hydroxymethyltransferase, reversible | L-Serine + 5,6,7,8-Tetrahydrofolate <=> Glycine + H2O + 5,10-Methylenetetrahydrofolate | cytosol | 2.1.2.1 | WP_035846084.1 | -
GLYAT: Glycine C-acetyltransferase | Acetyl-CoA + Glycine <=> L-2-Amino-3-oxobutanoate + Coenzyme A | cytosol | 2.3.1.37 | - | -
SERD_L: L-serine deaminase | L-Serine => Ammonium + Pyruvate | cytosol | 4.3.1.19 | WP_035838361.1 or WP_035841916.1 | -

Genes: WP_035841532.1, WP_035846084.1, WP_035846521.1, WP_035839558.1, WP_092163899.1, WP_035837348.1, WP_035837350.1, WP_035838361.1, WP_035841916.1